DTDP-L-rhamnose biosynthesis in Butyrivibrio fibrisolvens

Class: Carbohydrate biosynthesis. Proteins placed by automatic annotation (unreviewed entries).

Member: dTDP-4-dehydrorhamnose 3,5-epimerase (EC 5.1.3.13). Genes: rfbC (CPT75_08135, A0A1H9TBS5), rfbC (CPT75_00975, A0A317FWI3)
  dTDP-4-dehydro-6-deoxy-alpha-D-glucose = dTDP-4-dehydro-beta-L-rhamnose [RHEA:16969]
Other members. Genes: rfbD (CPT75_07255, A0A1H9NW73)
